Protoheme biosynthesis in Propionibacterium australiense

Class: Porphyrin-containing compound metabolism. Proteins placed by automatic annotation (unreviewed entries).

Member: coproporphyrinogen III oxidase (coproporphyrin-forming) (EC 1.3.3.15). Genes: PROPAUS_0883 (A0A383S5Y2)
  coproporphyrinogen III + 3 O2 = coproporphyrin III + 3 H2O2 [RHEA:43436]
Member: coproporphyrin ferrochelatase (EC 4.99.1.9). Genes: cpfC (PROPAUS_0884, A0A383S552)
  Fe-coproporphyrin III + 2 H(+) = coproporphyrin III + Fe(2+) [RHEA:49572]
